One subsystem of EMBL GEMs Aerococcus suis DSM 21500, a genome-scale metabolic model of Aerococcus suis DSM 21500: 21 reactions.
The model file names no subsystems; reactions are grouped by the subsystem or pathway that their identifiers have in BiGG, VMH, KEGG or MetaCyc, so a group may be only a fragment of its pathway.

1. Meso-2,6-Diaminoheptanedioate transport via diffusion (extracellular to periplasm)
   Meso-2,6-Diaminoheptanedioate [extracellular space] <=> Meso-2,6-Diaminoheptanedioate [periplasm]

2. LalaDgluMdapDala (pentapeptide) transport via diffusion (extracellular to periplasm)
   L-alanine-D-glutamate-meso-2,6-diaminoheptanedioate-D-alanine [extracellular space] <=> L-alanine-D-glutamate-meso-2,6-diaminoheptanedioate-D-alanine [periplasm]

3. GlcNAc-anhMurNAc transport via diffusion (extracellular to periplasm)
   N-Acetyl-D-glucosamine(anhydrous)N-Acetylmuramic acid [extracellular space] <=> N-Acetyl-D-glucosamine(anhydrous)N-Acetylmuramic acid [periplasm]

4. Cadmium (Cd+2) transport via diffusion (extracellular to periplasm)
   Cadmium [extracellular space] <=> Cadmium [periplasm]

5. Chloride (Cl-1) transport via diffusion (extracellular to periplasm)
   Chloride [extracellular space] <=> Chloride [periplasm]

6. L-carnitine transport via diffusion (extracellular to periplasm)
   L-Carnitine [extracellular space] <=> L-Carnitine [periplasm]

7. Copper (Cu+2) transport via diffusion (extracellular to periplasm)
   Cu2+ [extracellular space] <=> Cu2+ [periplasm]

8. D-Alanine transport via diffusion (extracellular to periplasm)
   D-Alanine [extracellular space] <=> D-Alanine [periplasm]

9. Iron (II) transport via diffusion (extracellular to periplasm)
   Fe2+ [extracellular space] <=> Fe2+ [periplasm]

10. H2O transport via diffusion (extracellular to periplasm)
   H2O [extracellular space] <=> H2O [periplasm]
   Genes: none (spontaneous)

11. H2s transport via diffusion (extracellular to periplasm)
   Hydrogen sulfide [extracellular space] <=> Hydrogen sulfide [periplasm]

12. Hexanoate transport via diffusion (extracellular to periplasm)
   Hexanoate (n-C6:0) [extracellular space] <=> Hexanoate (n-C6:0) [periplasm]

13. Potassium transport via diffusion (extracellular to periplasm)
   Potassium [extracellular space] <=> Potassium [periplasm]

14. L-lysine transport via diffusion (extracellular to periplasm)
   L-Lysine [extracellular space] <=> L-Lysine [periplasm]

15. Methanol transport via diffusion (extracellular to periplasm)
   Methanol [extracellular space] <=> Methanol [periplasm]

16. Magnesium (Mg+2) transport via diffusion (extracellular to periplasm)
   Magnesium [extracellular space] <=> Magnesium [periplasm]

17. Manganese (Mn+2) transport via diffusion (extracellular to periplasm)
   Mn2+ [extracellular space] <=> Mn2+ [periplasm]

18. Ammonia transport via diffusion (extracellular to periplasm)
   Ammonium [extracellular space] <=> Ammonium [periplasm]
   Genes: none (spontaneous)

19. L-phenylalanine transport via diffusion (extracellular to periplasm)
   L-Phenylalanine [extracellular space] <=> L-Phenylalanine [periplasm]

20. Ribose transport via diffusion (extracellular to periplasm)
   D-Ribose [extracellular space] <=> D-Ribose [periplasm]

21. Tetrathionate transport via diffusion extracellular to periplasm
   Tetrathionate [extracellular space] <=> Tetrathionate [periplasm]

Subsystem: Transport, Outer Membrane Porin